A KEGG organism pathway
Organism: Cellulomonas flavigena (Prokaryotes > Bacteria > Actinomycetota > Cellulomonas)
Derived from the reference map by orthology, which does not show that the pathway is active here.

[Reactions]
- Geranylgeranyl diphosphate => Prephytoene diphosphate. 2 Geranylgeranyl diphosphate <=> Diphosphate + Prephytoene diphosphate (R02065, EC 2.5.1.32). Catalysed by 15-cis-phytoene synthase: Cfla_2892.
- Prephytoene diphosphate => 15-cis-Phytoene. Prephytoene diphosphate <=> Diphosphate + 15-cis-Phytoene (R04218, EC 2.5.1.32). Catalysed by 15-cis-phytoene synthase: Cfla_2892.
- Prephytoene diphosphate => 15-cis-Phytoene. Prephytoene diphosphate <=> all-trans-Phytoene + Diphosphate (R07270, EC 2.5.1.32). Catalysed by 15-cis-phytoene synthase: Cfla_2892.

This pathway is Carotenoid biosynthesis - Cellulomonas flavigena.
KEGG pathway cfl00906
Class: Metabolism > Metabolism of terpenoids and polyketides
